1,4-dihydroxy-2-naphthoate biosynthesis in Allocatelliglobosispora scoriae

Class: Quinol/quinone metabolism. Proteins placed by automatic annotation (unreviewed entries).

Other members. Genes: F4553_006353 (A0A841C0P9)
